Transferases: transferring aldehyde or ketonic groups (EC 2.2) in the metabolic network seed_Seed190485_4 of Xanthomonas campestris pv. campestris (strain ATCC 33913 / DSM 3586 / NCPPB 528 / LMG 568 / P 25)

- (S)-2-Aceto-2-hydroxybutanoate pyruvate-lyase (carboxylating) (rxn03194): 2-oxobutanoate + 2-(1-hydroxyethyl)thiamine diphosphate <=> thiamine diphosphate + (S)-2-ethyl-2-hydroxy-3-oxobutanoate [cytoplasm]. Genes: peg.3555 and peg.3556. EC 2.2.1.6
- Sedoheptulose-7-phosphate:D-glyceraldehyde-3-phosphate glycolaldehyde transferase (rxn01200): alpha-D-ribofuranose 5-phosphate + D-xylulose 5-phosphate <=> D-glyceraldehyde 3-phosphate + 2 H(+) + D-sedoheptulose 7-phosphate [cytoplasm]. Genes: peg.3440. EC 2.2.1.1
- 2-Acetolactate pyruvate-lyase (carboxylating) (rxn02185): (2S)-2-acetolactate + thiamine diphosphate <=> 2-(1-hydroxyethyl)thiamine diphosphate + pyruvate [cytoplasm]. Genes: peg.3555 and peg.3556. EC 2.2.1.6
- D-Fructose 6-phosphate:D-glyceraldehyde-3-phosphate glycolaldehyde transferase (rxn00785): beta-D-fructose 6-phosphate + D-glyceraldehyde 3-phosphate <=> D-xylulose 5-phosphate + D-erythrose 4-phosphate [cytoplasm]. Genes: peg.3440. EC 2.2.1.1
- sedoheptulose-7-phosphate:D-glyceraldehyde-3-phosphate glyceronetransferase (rxn01333): beta-D-fructose 6-phosphate + D-erythrose 4-phosphate <=> D-glyceraldehyde 3-phosphate + D-sedoheptulose 7-phosphate [cytoplasm]. Genes: peg.903. EC 2.2.1.2
- 1-Deoxy-D-xylulose-5-phosphate pyruvate-lyase (carboxylating) (rxn03909): D-glyceraldehyde 3-phosphate + H(+) + pyruvate => CO2 + 1-deoxy-D-xylulose 5-phosphate [cytoplasm]. Genes: peg.2597. EC 2.2.1.7
